Organism: Homo sapiens
Evidence: text mining, prediction, high-throughput screens or automatic expansion of pathway diagrams; not curated as such by hand

Text-mined or predicted regulation:
- Transcription factors without a cited paper, each regulates transcription of [this gene product]: CEBPA, CTCF, EGR1, FOXA1, GATA2, HNF4A, MITF, SOX2, STAT1, TFAP2C, ZNF263 [PAZAR, DoRothEA confidence D]; MBD1, MBD3, ZBTB7A [ReMap, DoRothEA confidence D]

Intercellular roles and location: ecm, intracellular, ligand, secreted, transmembrane

Target: C1QTNF8
Identifier: P60827
Protein name: Complement C1q tumor necrosis factor-related protein 8